A KEGG organism pathway
Organism: Ferribacterium limneticum (Prokaryotes > Bacteria > Betaproteobacteria > Ferribacterium)
Projected from a reference pathway through KEGG orthologs, so not all of it need apply to this organism.

[Reactions]
* O-1-Alk-1-enyl-2-acyl-sn-glycero-3-phosphoethanolamine => 1-(1-Alkenyl)-sn-glycero-3-phosphoethanolamine. O-1-Alk-1-enyl-2-acyl-sn-glycero-3-phosphoethanolamine + H2O <=> 1-(1-Alkenyl)-sn-glycero-3-phosphoethanolamine + Carboxylate (R07379, EC 3.1.1.4). Catalysed by phospholipase A1/A2: KI610_09460.
* 1-Radyl-2-acyl-sn-glycero-3-phosphocholine => 1-Organyl-2-lyso-sn-glycero-3-phosphocholine. 1-Radyl-2-acyl-sn-glycero-3-phosphocholine + H2O <=> 1-Organyl-2-lyso-sn-glycero-3-phosphocholine + Carboxylate (R07387, EC 3.1.1.4). Catalysed by phospholipase A1/A2: KI610_09460.

This pathway is Ether lipid metabolism - Ferribacterium limneticum.
KEGG pathway fle00565
Class: Metabolism > Lipid metabolism
